Organism: Hafnia alvei ATCC 51873
Category: Metabolic
Propagated by homology from PW000909

Summary
The biosynthesis of phosphoribosyl pyrophosphate begins as a product of the pentose phosphate and D-ribose 5-phosphate interaction. When catalyzed with a phosphopentomutase, the product is a ribose 1-phosphate. Ribose 1-phosphate can interact spontaneously with ATP resulting in a release of hydrogen ion, ADP and a ribose 1,5-biphosphate. Ribose 1,5-biphosphate is then phosphorylated through a ribose 1,5-bisphosphokinase resulting in the release of ADP and phosphoribosyl pyrophosphate. Phosphoribosyl pyrophosphate will then participate in the purine nucleotides de novo biosynthesis pathway. Alternatively pentose phosphate and D-ribose 5-phosphate's interaction can be phosphorylated through an ATP driven ribose-phosphate diphosphokinase resulting in a release of a hydrogen ion, an AMP and a phosphoribosyl pyrophosphate which will again participate in the purine nucleotides de novo biosynthesis pathway.

Proteins
Hypoxanthine phosphoribosyltransferase; Ribose 1,5-bisphosphate phosphokinase PhnN

Genes in the diagram
HMPREF0454_01006, HMPREF0454_04213, phnN

Compounds and other labels in the diagram
Adenosine diphosphate; Adenosine monophosphate; Adenosine triphosphate; D-Ribose 5-phosphate; Hydrogen Ion; Magnesium; Phosphate; Phosphoribosyl pyrophosphate; Protein; Ribose 1,5-bisphosphate; Ribose 1-phosphate

Pathway: PRPP Biosynthesis (PW455295)